Organism: Arabis alpina
Source: PlantRegMap
Method: promoter motif matches that lie in conserved elements or pass the FunTFBS conservation filter

Targets with a functional binding site (FunTFBS) (52):
AALP_AA1G071300, AALP_AA1G089200, AALP_AA1G113000, AALP_AA1G144800, AALP_AA1G155600, AALP_AA1G214400, AALP_AA1G330000, AALP_AA2G059000, AALP_AA2G155700, AALP_AA2G228200, AALP_AA3G060700, AALP_AA3G113100, AALP_AA3G113200, AALP_AA3G115800, AALP_AA3G115900, AALP_AA3G133500, AALP_AA3G141300, AALP_AA3G146000, AALP_AA3G172800, AALP_AA3G178900, AALP_AA3G207000, AALP_AA3G207100, AALP_AA3G223300, AALP_AA3G366200, AALP_AA4G020600,
AALP_AA4G053700, AALP_AA4G066400, AALP_AA4G066500, AALP_AA4G085300, AALP_AA4G112300, AALP_AA4G194000, AALP_AA4G194100, AALP_AA5G054200, AALP_AA5G163100, AALP_AA5G259800, AALP_AA6G017200, AALP_AA6G047900, AALP_AA6G058400, AALP_AA6G080700, AALP_AA6G144500, AALP_AA6G216800, AALP_AA6G332200, AALP_AA7G078800, AALP_AA7G180800, AALP_AA7G196500, AALP_AA8G037900, AALP_AA8G040900, AALP_AA8G041000, AALP_AA8G113500, AALP_AA8G208100,
AALP_AA8G377900, AALP_AAs59055U000200

Targets with a motif in a conserved element (213):
AALP_AA2G141000, AALP_AA1G117600, AALP_AA6G286800, AALP_AA4G132000, AALP_AA6G273300, AALP_AA3G030300, AALP_AA1G327900, AALP_AA7G065700, AALP_AA2G126800, AALP_AA8G202800, AALP_AA1G158100, AALP_AA8G513500, AALP_AA8G095000, AALP_AA8G073700, AALP_AA4G035500, AALP_AA8G101900, AALP_AA5G179200, AALP_AA8G394400, AALP_AA6G311800, AALP_AA5G150800, AALP_AA1G256400, AALP_AA1G208100, AALP_AA6G339100, AALP_AA6G281000, AALP_AA6G241500,
AALP_AA1G230300, AALP_AA1G263300, AALP_AA1G261600, AALP_AA1G045800, AALP_AA1G324900, AALP_AA8G027600, AALP_AA1G220300, AALP_AA3G306500, AALP_AA5G216300, AALP_AA8G122000, AALP_AA8G308500, AALP_AA3G114300, AALP_AA3G089900, AALP_AA6G226300, AALP_AA4G189100, AALP_AA1G082100, AALP_AA8G018500, AALP_AA2G189700, AALP_AA3G212900, AALP_AA8G165600, AALP_AAs61025U000100, AALP_AA4G220800, AALP_AA3G090500, AALP_AA8G452900, AALP_AA8G448200,
SPL4, AALP_AA5G201300, AALP_AA4G273000, AALP_AA5G216500, AALP_AA6G283200, AALP_AAs59600U000200, AALP_AA4G035600, AALP_AA8G281700, AALP_AA3G119800, AALP_AA1G018400, AALP_AA1G303400, AALP_AA6G081700, AALP_AA6G162100, AALP_AA3G192100, AALP_AA6G301900, AALP_AA2G121100, AALP_AA3G342000, AALP_AA1G054900, AALP_AA7G010900, AALP_AA3G158700, AALP_AA7G104300, AALP_AA3G274800, AALP_AA5G272500, AALP_AA3G211300, AALP_AA1G086500,
AALP_AA8G066300, AALP_AA3G049800, AALP_AA1G062200, AALP_AA5G203600, AALP_AA3G144500, AALP_AA4G018400, AALP_AA7G201200, AALP_AA7G131400, AALP_AA4G200000, AALP_AA5G003600, AALP_AA8G092300, AALP_AA3G101200, AALP_AA1G018100, AALP_AA4G004900, AALP_AA6G226900, AALP_AA6G081200, AALP_AA5G233600, AALP_AA7G117200, AALP_AA5G123300, AALP_AA5G145400, AALP_AA1G085200, AALP_AA7G064000, AALP_AA6G211700, AALP_AA7G273700, AALP_AA2G210000,
AALP_AA6G303600, AALP_AA1G069100, AALP_AA8G419300, AALP_AA8G071900, AALP_AA1G288400, AALP_AA3G111600, AALP_AA3G219100, AALP_AAs39991U000100, AALP_AA3G171000, AALP_AA4G218300, AALP_AA8G093400, AALP_AA1G304400, AALP_AA7G245000, AALP_AA5G028200, AALP_AA5G005100, AALP_AA5G072500, AALP_AA5G066900, AALP_AA1G236800, AALP_AA7G181700, AALP_AA2G126700, AALP_AA4G179900, AALP_AA1G176200, AALP_AA3G137200, AALP_AA5G099500, AALP_AA3G090600,
AALP_AA8G323200, AALP_AA8G370200, AALP_AA6G078600, AALP_AA1G292400, AALP_AA1G144900, AALP_AA1G153500, AALP_AA7G016300, AALP_AA8G180500, AALP_AAs61025U000200, AALP_AA2G212000, AALP_AA6G349800, AALP_AA5G015800, AALP_AA3G287100, AALP_AA5G272700, AALP_AA8G043200, AALP_AA6G002400, AALP_AA8G161300, AALP_AA4G258500, AALP_AA1G135400, AALP_AA1G115800, AALP_AA2G170100, AALP_AA2G103400, AALP_AA1G047600, AALP_AA8G299000, AALP_AA7G065800,
AALP_AA8G102000, AALP_AA8G081100, AALP_AA8G405600, AALP_AA5G165300, AALP_AA4G198400, AALP_AA7G069400, AALP_AA4G163700, AALP_AA1G117700, AALP_AA1G180000, AALP_AA5G171200, AALP_AA1G082700, AALP_AAs50902U000100, AALP_AA4G181900, AALP_AA3G027100, AALP_AA5G239200, AALP_AAs66093U000100, AALP_AA8G195700, AALP_AA7G097900, AALP_AA6G073500, AALP_AA1G086200, AALP_AA5G137800, AALP_AA8G493500, AALP_AA8G124800, AALP_AAs61025U000300, AALP_AA8G198600,
AALP_AA5G080900, AALP_AA3G003100, AALP_AA8G095400, AALP_AA8G198000, AALP_AA1G227000, AALP_AA1G294000, AALP_AA2G121800, AALP_AA2G190200, AALP_AA3G134900, AALP_AA3G276000, AALP_AAs70636U000400, AALP_AA1G022700, AALP_AA6G162300, AALP_AA6G039300, AALP_AA8G291600, AALP_AA8G091600, AALP_AA8G191000, AALP_AA1G085800, AALP_AA8G471600, AALP_AA4G082500, AALP_AA7G001200, AALP_AA7G053600, AALP_AA3G154700, AALP_AA8G062200, AALP_AA5G187100,
AALP_AA4G220900, AALP_AA1G011800, AALP_AA8G151500, AALP_AA8G202900, AALP_AA3G281400, AALP_AA8G347400, AALP_AA6G269100, AALP_AA6G152700, AALP_AA8G246200, AALP_AA7G252700, AALP_AA5G032700, AALP_AA2G203500, AALP_AA6G241600

Regulon: AALP_AA1G330000 targets
